A KEGG organism pathway
Organism: Pseudomonas siliginis (Prokaryotes > Bacteria > other Gammaproteobacteria > Pseudomonas)
Genes are placed on KEGG's reference pathway by orthology. The organism may not use every step.
Only part of this genome's gene assignments is listed here.

[Reaction sequence 1 (genes listed for only part of it)]
(1) L-Methionine => S-Adenosyl-L-methionine. Orthophosphate + Diphosphate + S-Adenosyl-L-methionine <=> ATP + L-Methionine + H2O (R00177, EC 2.5.1.6). Catalysed by S-adenosylmethionine synthetase: metK (NF676_25235).
(2) S-Adenosyl-L-methionine => S-Adenosylmethioninamine. S-Adenosyl-L-methionine + H+ <=> S-Adenosylmethioninamine + CO2 (R00178, EC 4.1.1.50). Catalysed by S-adenosylmethionine decarboxylase: speD (NF676_24485).
(3) S-Adenosylmethioninamine => 5'-Methylthioadenosine. S-Adenosylmethioninamine + Putrescine <=> 5'-Methylthioadenosine + Spermidine (R01920, EC 2.5.1.16). Catalysed by spermidine synthase: speE (NF676_09320).
(4) 5'-Methylthioadenosine => 5-Methylthio-D-ribose. Reaction R01401.
(5) 5-Methylthio-D-ribose => S-Methyl-5-thio-D-ribose 1-phosphate. Reaction R04143.
- Alternative to steps 4-5: 5'-Methylthioadenosine => S-Methyl-5-thio-D-ribose 1-phosphate. 5'-Methylthioadenosine + Orthophosphate <=> Adenine + S-Methyl-5-thio-D-ribose 1-phosphate (R01402, EC 2.4.2.28). Catalysed by purine-nucleoside/S-methyl-5'-thioadenosine phosphorylase / adenosine deaminase: pgeF (NF676_23115).
(6) S-Methyl-5-thio-D-ribose 1-phosphate <=> S-Methyl-5-thio-D-ribulose 1-phosphate (R04420, EC 5.3.1.23). Catalysed by methylthioribose-1-phosphate isomerase: mtnA (NF676_19370).
(7) S-Methyl-5-thio-D-ribulose 1-phosphate => 2,3-Diketo-5-methylthiopentyl-1-phosphate. S-Methyl-5-thio-D-ribulose 1-phosphate <=> 2,3-Diketo-5-methylthiopentyl-1-phosphate + H2O (R07392, EC 4.2.1.109). Catalysed by methylthioribulose-1-phosphate dehydratase: NF676_09280.
(8) 2,3-Diketo-5-methylthiopentyl-1-phosphate => 2-Hydroxy-3-keto-5-methylthiopentenyl-1-phosphate. Reaction R07393.
(9) 2-Hydroxy-3-keto-5-methylthiopentenyl-1-phosphate => 1,2-Dihydroxy-5-(methylthio)pent-1-en-3-one. Reaction R07394.
- Alternative to steps 8-9: 2,3-Diketo-5-methylthiopentyl-1-phosphate => 1,2-Dihydroxy-5-(methylthio)pent-1-en-3-one. 2,3-Diketo-5-methylthiopentyl-1-phosphate + H2O <=> 1,2-Dihydroxy-5-(methylthio)pent-1-en-3-one + Orthophosphate (R07395, EC 3.1.3.77). Catalysed by enolase-phosphatase E1: mtnC (NF676_09290).
(10) 1,2-Dihydroxy-5-(methylthio)pent-1-en-3-one => 4-Methylthio-2-oxobutanoic acid. Reaction R07364.
(11) 4-Methylthio-2-oxobutanoic acid => L-Methionine. 4-Methylthio-2-oxobutanoic acid + L-Glutamate <=> L-Methionine + 2-Oxoglutarate (R07396, EC 2.6.1.57). Catalysed by aromatic-amino-acid transaminase: NF676_10060.

[Reaction sequence 2]
(1) L-Serine <=> O-Acetyl-L-serine. L-Serine + Acetyl-CoA <=> O-Acetyl-L-serine + CoA (R00586, EC 2.3.1.30). Catalysed by serine O-acetyltransferase: cysE (NF676_22020).
(2) O-Acetyl-L-serine + Hydrogen sulfide => L-Cysteine. O-Acetyl-L-serine + Hydrogen sulfide <=> L-Cysteine + Acetate (R00897, EC 2.5.1.47). Catalysed by cysteine synthase: cysK (NF676_07470).

[Reaction sequence 3 (genes listed for only part of it)]
(1) L-Methionine => S-Adenosyl-L-methionine. Reaction R00177 (metK), as in step 1 of reaction sequence 1.
(2) S-Adenosyl-L-methionine => S-Adenosyl-L-homocysteine. Reaction R04858.
(3) S-Adenosyl-L-homocysteine => L-Homocysteine. S-Adenosyl-L-homocysteine + H2O <=> Adenosine + L-Homocysteine (R00192, EC 3.13.2.1). Catalysed by adenosylhomocysteinase: ahcY (NF676_25285).
(4) L-Serine + L-Homocysteine => L-Cystathionine. L-Serine + L-Homocysteine <=> L-Cystathionine + H2O (R01290, EC 4.2.1.22). Catalysed by cystathionine beta-synthase: NF676_15565.

[Further reactions]
- 4-Phospho-L-aspartate => L-Aspartate 4-semialdehyde. L-Aspartate 4-semialdehyde + Orthophosphate + NADP+ <=> 4-Phospho-L-aspartate + NADPH + H+ (R02291, EC 1.2.1.11). Catalysed by aspartate-semialdehyde dehydrogenase: asd (NF676_10165).
- L-Homoserine <=> O-Succinyl-L-homoserine. Succinyl-CoA + L-Homoserine <=> CoA + O-Succinyl-L-homoserine (R01777, EC 2.3.1.46). Catalysed by homoserine O-acetyltransferase/O-succinyltransferase: NF676_25495.
- L-Homocysteine => L-Methionine. 5-Methyltetrahydrofolate + L-Homocysteine <=> Tetrahydrofolate + L-Methionine (R00946, EC 2.1.1.13). Catalysed by 5-methyltetrahydrofolate--homocysteine methyltransferase: metH (NF676_12360).
- L-Homocysteine => L-Methionine. 5-Methyltetrahydropteroyltri-L-glutamate + L-Homocysteine <=> Tetrahydropteroyltri-L-glutamate + L-Methionine (R04405, EC 2.1.1.14). Catalysed by 5-methyltetrahydropteroyltriglutamate--homocysteine methyltransferase: metE (NF676_15560).
- L-Homoserine => O-Acetyl-L-homoserine. Acetyl-CoA + L-Homoserine <=> CoA + O-Acetyl-L-homoserine (R01776, EC 2.3.1.31). Catalysed by homoserine O-acetyltransferase/O-succinyltransferase: NF676_25495.
- (S)-2-Aminobutanoate => gamma-L-Glutamyl-L-2-aminobutyrate. ATP + L-Glutamate + (S)-2-Aminobutanoate <=> ADP + Orthophosphate + gamma-L-Glutamyl-L-2-aminobutyrate (R10993, EC 6.3.2.2). Catalysed by glutamate---cysteine ligase: gshA (NF676_01720).
- 3-Sulfino-L-alanine => 3-Sulfinylpyruvate. 3-Sulfino-L-alanine + 2-Oxoglutarate <=> 3-Sulfinylpyruvate + L-Glutamate (R02619, EC 2.6.1.1). Catalysed by aspartate aminotransferase: NF676_07865.
- L-Cysteine <=> Mercaptopyruvate. L-Cysteine + 2-Oxoglutarate <=> Mercaptopyruvate + Glutamate (R00896, EC 2.6.1.1). Catalysed by aspartate aminotransferase: NF676_07865.
- L-Cysteate <=> 3-Sulfopyruvate. L-Cysteate + 2-Oxoglutarate <=> 3-Sulfopyruvate + L-Glutamate (R02433, EC 2.6.1.1). Catalysed by aspartate aminotransferase: NF676_07865.
- L-Cysteine <=> D-Cysteine (R00903, EC 5.1.1.10). Catalysed by amino-acid racemase: NF676_13385.
- D-Cysteine => Pyruvate. D-Cysteine + H2O <=> Hydrogen sulfide + Ammonia + Pyruvate (R01874, EC 4.4.1.15). Catalysed by D-cysteine desulfhydrase: NF676_01660.
- O-Phospho-L-serine <=> 3-Phosphonooxypyruvate. O-Phospho-L-serine + 2-Oxoglutarate <=> 3-Phosphonooxypyruvate + L-Glutamate (R04173, EC 2.6.1.52). Catalysed by phosphoserine aminotransferase: serC (NF676_19360).
- 3-Phosphonooxypyruvate <=> 3-Phospho-D-glycerate. 3-Phospho-D-glycerate + NAD+ <=> 3-Phosphonooxypyruvate + NADH + H+ (R01513, EC 1.1.1.95). Catalysed by D-3-phosphoglycerate dehydrogenase / 2-oxoglutarate reductase: serA (NF676_25820).
- O-Phospho-L-serine => L-Cysteine. O-Phospho-L-serine + Hydrogen sulfide <=> L-Cysteine + Orthophosphate (R07274, EC 2.5.1.47). Catalysed by cysteine synthase: cysK.
- 1-Aminocyclopropane-1-carboxylate => 2-Oxobutanoate. 1-Aminocyclopropane-1-carboxylate + H2O <=> 2-Oxobutanoate + Ammonia (R00997, EC 3.5.99.7). Catalysed by 1-aminocyclopropane-1-carboxylate deaminase: NF676_17255.
- O-Acetyl-L-serine => S-Sulfo-L-cysteine. O-Acetyl-L-serine + Thiosulfate <=> S-Sulfo-L-cysteine + Acetate (R03132, EC 2.5.1.144). Catalysed by S-sulfo-L-cysteine synthase (O-acetyl-L-serine-dependent): cysM (NF676_20080).

The pathway described above: Cysteine and methionine metabolism - Pseudomonas siliginis
KEGG pathway psii00270
Class: Metabolism > Amino acid metabolism

[Modules complete in this genome]
- Cysteine biosynthesis, serine => cysteine (M00021)
- Methionine salvage pathway (M00034)
